MapMan bin: Photosynthesis > photorespiration > glycine decarboxylase complex > dihydrolipoyl dehydrogenase component L-protein
Species: Oropetium thomaeum
Database: MapMan bin assignment (PLAZA 5.0)
Identifier: 1.3.4.3
Parent bin: Photosynthesis > photorespiration > glycine decarboxylase complex

Genes assigned to this bin (3):
- Ot_Chr3_g22248
- Ot_Chr5_g26934
- Ot_Chr5_gn36310
